# Cell cycle organisation > organelle division > mitochondrion and peroxisome division > DRP3-recruiting factor (FIS1)

Organism: Helianthus annuus
Source: MapMan bin assignment (PLAZA 5.0)

Genes assigned to this bin (5):
HanXRQChr04g0124771 HanXRQChr06g0176551 HanXRQChr08g0224161 HanXRQChr09g0242031 HanXRQChr12g0380301

Identifier: 13.6.2.2
Parent bin: Cell cycle organisation > organelle division > mitochondrion and peroxisome division
